Organism: Solanum lycopersicum
Source: MapMan bin assignment (PLAZA 5.0)

Genes assigned to this bin (1):
- LOC101252784 (Golgi apparatus membrane protein-like protein ECHIDNA)

MapMan bin: Vesicle trafficking > exocytic trafficking > secretory vesicle trafficking > ECHIDNA-YIP trafficking complex > component ECHIDNA
Identifier: 22.5.3.2.1
Parent bin: Vesicle trafficking > exocytic trafficking > secretory vesicle trafficking > ECHIDNA-YIP trafficking complex
